Organism: Peptoclostridium litorale DSM 5388. Proteins placed by automatic annotation (unreviewed entries).

Sub-pathway: L-cysteine from L-serine
Step 1 of 2: serine O-acetyltransferase (EC 2.3.1.30). Genes: cysE (CLIT_23c00220, A0A069RBX7)
  L-serine + acetyl-CoA = O-acetyl-L-serine + CoA [RHEA:24560]
Step 2 of 2: cysteine synthase (EC 2.5.1.47). Genes: cysK (CLIT_23c00210, A0A069R9K9), cysK (CLIT_11c02630, A0A069RDT6)
  O-acetyl-L-serine + hydrogen sulfide = L-cysteine + acetate [RHEA:14829]

Pathway: L-cysteine biosynthesis (amino-acid biosynthesis) in Peptoclostridium litorale DSM 5388.
